Cytosolic glycolysis

Organism: Juglans regia
Source: Plant Reactome R-JRE-1119570; GO: glycolytic process (GO:0006096)

Inferred computationally, by protein orthology, from the curated rice pathway; names of forms and residue numbers follow that pathway's proteins.

Part of: Carbohydrate metabolism

Steps, following the curated links (steps without a link are placed after those that make their inputs):

Step 1: Fructose 1,6-bisphosphate <=> dihydroxyacetone phosphate + glyceraldehyde 3-phosphate [cytosol]
F1,6PP => DHAP + GA3P
Location: cytosol
Catalysed by: fructose-bisphosphate aldolase, fructose-bisphosphate aldolase activity (EC 4.1.2.13)
Where:
  F1,6PP = beta-D-fructofuranose 1,6-bisphosphate(4-)
  DHAP = glycerone phosphate(2-)
  GA3P = D-glyceraldehyde 3-phosphate(2-)
  fructose-bisphosphate aldolase = any of Homologues of fructose-bisphospate aldolase (LOC_OS01G67860.1)
  Homologues of fructose-bisphospate aldolase (LOC_OS01G67860.1) = any of LOC109005150, Jr03_01180, Jr03_01190
Followed by: step 2
Leads on, in another pathway, to: Fructose-bisphosphatase (in Calvin cycle); D-glyceraldehyde 3-phosphate <=> dihydroxyacetone phosphate (in Calvin cycle)

Step 2: D-glyceraldehyde 3-phosphate + NAD+ + orthophosphate <=> 1,3-bisphospho-D-glycerate + NADH + H+ [cytosol]
GA3P + NAD+ + Pi => 1,3BPG + NADH + H+
Location: cytosol
Catalysed by: Homologues of glyceraldehyde-3-phosphate dehydrogenase (LOC_OS08G03290.1), glyceraldehyde-3-phosphate dehydrogenase (NAD+) (phosphorylating) activity (EC 1.2.1.12)
Where:
  1,3BPG = 3-phosphonato-D-glyceroyl phosphate(4-)
  Homologues of glyceraldehyde-3-phosphate dehydrogenase (LOC_OS08G03290.1) = any of LOC108982574, LOC108981337, Jr13_13250, Jr16_13650, LOC109010118, LOC109021727
Followed by: step 3
Leads on, in another pathway, to: 1,3-bisphospho-D-glycerate + ADP <=> 3-phosphoglycerate + ATP (in Calvin cycle); Fructose 1,6-bisphosphate <=> dihydroxyacetone phosphate + glyceraldehyde 3-phosphate (in Calvin cycle)

Step 3: 1,3-bisphospho-D-glycerate + ADP <=> 3-phosphoglycerate + ATP [cytosol]
1,3BPG + ADP => 3PG + ATP
Location: cytosol
Catalysed by: phosphoglycerate kinase, phosphoglycerate kinase activity (EC 2.7.2.3)
Where:
  3PG = 3-phosphonato-D-glycerate(3-)
  phosphoglycerate kinase = any of Homologues of phosphoglycerate kinase (LOC_OS02G07260.1)
  Homologues of phosphoglycerate kinase (LOC_OS02G07260.1) = any of LOC109003587, Jr02_08360, Jr02_08400, Jr02_08370, Jr02_08390, LOC109011248
Leads on, in another pathway, to: Glyceraldehyde-3-phosphate dehydrogenase (NAD(P)) (phosphorylating) (in Calvin cycle)

Step 4: alpha-D-glucose 6-phosphate <=> fructose-6-phosphate [cytosol]
G6P => Fru(6)P
Location: cytosol
Catalysed by: glucose 6-phosphate isomerases, glucose-6-phosphate isomerase activity (EC 5.3.1.9)
Where:
  G6P = alpha-D-glucose 6-phosphate(2-)
  Fru(6)P = beta-D-fructofuranose 6-phosphate(2-)
  glucose 6-phosphate isomerases = any of LOC108995559, LOC108985058
Follows, from another pathway: Phosphoglucomutase (in Starch biosynthesis)

Genes (17): Jr02_08360, Jr02_08370, Jr02_08390, Jr02_08400, Jr03_01180, Jr03_01190, Jr13_13250, Jr16_13650, LOC108981337, LOC108982574, LOC108985058, LOC108995559, LOC109003587, LOC109005150, LOC109010118, LOC109011248, LOC109021727